A KEGG organism pathway
Organism: Huiozyma naganishii (Eukaryotes > Fungi > Ascomycetes > Saccharomycetes)
Projected from a reference pathway through KEGG orthologs, so not all of it need apply to this organism.

## Interactions and regulation (reference wiring, genes placed by orthology)
* Key: -> activation, -| inhibition, => induced expression, =| repressed expression, --- binding, -+- dissociation, ..> indirect effect, -/- lost interaction, ... state change.
* KNAG0D00620 --- KNAG0I01190
* KNAG0F03180 --- KNAG0A01660

## Genes
* KNAG0K00440 (KNAG_0K00440): hypothetical protein [K06062; EC 2.3.1.48]
* KNAG0F03180 (KNAG_0F03180): hypothetical protein [K07936]
* KNAG0M01310 (KNAG_0M01310): hypothetical protein [K09578; EC 5.2.1.8]
* KNAG0A06980 (KNAG_0A06980): SWI/SNF-related matrix-associated actin-dependent regulator of chromatin subfamily B member 1 [K11648]
* KNAG0D00620 (KNAG_0D00620): hypothetical protein [K12182]
* KNAG0I01190 (KNAG_0I01190): hypothetical protein [K12183]
* KNAG0A06105 (KNAG_0A06105): hypothetical protein [K12194]
* KNAG0A06680 (KNAG_0A06680): hypothetical protein [K12195]
* KNAG0F03850 (KNAG_0F03850): hypothetical protein [K12196]
* KNAG0G02860 (KNAG_0G02860): hypothetical protein [K12200]
* KNAG0A01660 (KNAG_0A01660): hypothetical protein [K14290]
* KNAG0D04160 (KNAG_0D04160): transcription elongation factor SPT4 [K15171]
* KNAG0B03630 (KNAG_0B03630): transcription elongation factor SPT5 [K15172]
* KNAG0B03840 (KNAG_0B03840): transportin-3 [K15436]

Name of this pathway: Viral life cycle - HIV-1 - Huiozyma naganishii
KEGG pathway kng03250
Class: Genetic Information Processing > Information processing in viruses
